One subsystem of EMBL GEMs Psychroserpens jangbogonensis PAMC 27130, a genome-scale metabolic model of Psychroserpens jangbogonensis PAMC 27130: 20 reactions and 14 genes.
The model file names no subsystems; reactions are grouped by the subsystem or pathway that their identifiers have in BiGG, VMH, KEGG or MetaCyc, so a group may be only a fragment of its pathway.

- D-Arabinose 5-phosphate + H2O + Phosphoenolpyruvate => 3-Deoxy-D-manno-octulosonate 8-phosphate + Phosphate in the cytosol. 3-deoxy -D-manno-octulosonic -acid 8-phosphate synthase (EC 2.5.1.55), encoded by WP_033959026.1.
- H2O + 3-Deoxy-D-manno-octulosonate 8-phosphate => 3-Deoxy-D-manno-2-octulosonate + Phosphate in the cytosol. 3-deoxy-manno-octulosonate-8-phosphatase (EC 3.1.3.45), encoded by WP_033962262.1.
- CTP + 3-Deoxy-D-manno-2-octulosonate => CMP-3-deoxy-D-manno-octulosonate + Diphosphate in the cytosol. 3-deoxy-manno-octulosonate cytidylyltransferase (EC 2.7.7.38), encoded by WP_033958638.1.
- CMP-3-deoxy-D-manno-octulosonate + 2,3,2'3'-Tetrakis(beta-hydroxymyristoyl)-D-glucosaminyl-1,6-beta-D-glucosamine 1,4'-bisphosphate => CMP + H+ + KDO-lipid IV(A) in the cytosol. 3-deoxy-D-manno-octulosonic acid transferase (EC 2.4.99.12), encoded by WP_033961245.1.
- CMP-3-deoxy-D-manno-octulosonate + KDO-lipid IV(A) => CMP + H+ + KDO(2)-lipid IV(A) in the cytosol. 3-deoxy-D-manno-octulosonic acid transferase (EC 2.4.99.13), encoded by WP_033961245.1.
- Dodecanoyl-ACP (n-C12:0ACP) + KDO(2)-lipid IV(A) => Acyl carrier protein + KDO(2)-lipid IV(A) with laurate in the cytosol. Endotoxin Synthesis (lauroyl transferase) (EC 2.3.1.241), encoded by WP_033957889.1.
- (R)-3-Hydroxytetradecanoyl-[acyl-carrier protein] + UDP-N-acetyl-D-glucosamine <=> Acyl carrier protein + UDP-3-O-(3-hydroxytetradecanoyl)-N-acetylglucosamine in the cytosol. UDP-N-acetylglucosamine acyltransferase (EC 2.3.1.129), encoded by WP_033958563.1 or (WP_033958563.1 and WP_033959404.1).
- H2O + UDP-3-O-(3-hydroxytetradecanoyl)-N-acetylglucosamine => Acetate + UDP-3-O-(3-hydroxytetradecanoyl)-D-glucosamine in the cytosol. UDP-3-O-acetylglucosamine deacetylase (EC 3.5.1.108), encoded by WP_033958564.1.
- (R)-3-Hydroxytetradecanoyl-[acyl-carrier protein] + UDP-3-O-(3-hydroxytetradecanoyl)-D-glucosamine => Acyl carrier protein + H+ + UDP-2,3-bis(3-hydroxytetradecanoyl)glucosamine in the cytosol. UDP-3-O-(3-hydroxymyristoyl)glucosamine acyltransferase (EC 2.3.1.191), encoded by WP_033958565.1.
- 2,3-Bis(3-hydroxytetradecanoyl)-beta-D-glucosaminyl 1-phosphate + UDP-2,3-bis(3-hydroxytetradecanoyl)glucosamine => H+ + Lipid A Disaccharide + UDP in the cytosol. Lipid A disaccaride synthase (EC 2.4.1.182), encoded by WP_033960063.1.
- ATP + Lipid A Disaccharide => ADP + H+ + 2,3,2'3'-Tetrakis(beta-hydroxymyristoyl)-D-glucosaminyl-1,6-beta-D-glucosamine 1,4'-bisphosphate in the cytosol. Tetraacyldisaccharide 4'kinase (EC 2.7.1.130), encoded by WP_033961284.1.
- H2O + UDP-2,3-bis(3-hydroxytetradecanoyl)glucosamine => 2 H+ + 2,3-Bis(3-hydroxytetradecanoyl)-beta-D-glucosaminyl 1-phosphate + UMP in the cytosol. UDP-sugar hydrolase (EC 3.6.1.54), encoded by WP_033960235.1.
- KDO(2)-lipid IV(A) with laurate + Myristoyl-ACP (n-C14:0ACP) => Acyl carrier protein + KDO(2)-lipid (A) in the cytosol. Endotoxin Synthesis (myristoyl transferase) (EC 2.3.1.243), no gene assigned.
- ATP [cytosol] + H2O [cytosol] + KDO(2)-lipid (A) [cytosol] => ADP [cytosol] + H+ [cytosol] + Phosphate [cytosol] + KDO(2)-lipid (A) [periplasm]. Lipid A transport via ABC system (periplasm), encoded by WP_033956715.1 or WP_033961571.1.
- KDO(2)-lipid (A) + Phosphatidylethanolamine (dihexadec-9enoyl, n-C16:1) => 1,2-Diacyl-sn-glycerol (dihexadec-9-enoyl, n-C16:1) + Phosphoethanolamine KDO(2)-lipid (A) in the periplasm. Phosphoethanolamine transferase (c-C16:1), no gene assigned.
- Phosphoethanolamine KDO(2)-lipid (A) [periplasm] => Phosphoethanolamine KDO(2)-lipid (A) [extracellular space]. Phosphoethanolamine lipid A transport via vector (periplasm to extracellular), no gene assigned.
- Undecaprenyl phosphate + UDPgalactose => UMP + Undecaprenyl-diphosphate-galactose in the cytosol. Galactosyltransferase LPS O antigen biosynthesis, no gene assigned.
- DTDP-L-rhamnose + Undecaprenyl-diphosphate-galactose => DTDP + H+ + Undecaprenyl-diphosphate-galactose-rhamnose in the cytosol. Rhamnosyl transferase LPS O antigen biosynthesis, no gene assigned.
- GDP-D-mannose + Undecaprenyl-diphosphate-galactose-rhamnose => GDP + H+ + Undecaprenyl-diphosphate-galactose-rhamnose-mannose in the cytosol. Mannosyl transferase LPS O antigen biosynthesis, no gene assigned.
- Undecaprenyl-diphosphate-galactose-rhamnose-mannose + CDP-abequose => CDP + H+ + Undecaprenyl diphosphate galactose-rhamnose-mannose-abequose in the cytosol. Abequosyl transferase LPS O antigen biosynthesis, no gene assigned.

Subsystem: Lipopolysaccharide Biosynthesis / Recycling